Pathway: Cyanoamino acid metabolism - Lysinibacter sp. HNR
KEGG pathway lyh00460
Organism: Lysinibacter sp. HNR (Prokaryotes > Bacteria > Actinomycetota > Lysinibacter)
The steps and any description are KEGG's general ones. This genome's genes are matched to them by orthology.
Only part of this genome's gene assignments is listed here.
Class: Metabolism > Metabolism of other amino acids

## Reactions
Formamide => Ammonia. Formamide + H2O <=> Formate + Ammonia (R00524, EC 3.5.1.49). Catalysed by formamidase: FrondiHNR_08790.
Dhurrin => (S)-4-Hydroxymandelonitrile. Dhurrin + H2O <=> (S)-4-Hydroxymandelonitrile + beta-D-Glucose (R10035, EC 3.2.1.21). Catalysed by beta-glucosidase: FrondiHNR_06390, FrondiHNR_09925; beta-glucosidase: FrondiHNR_04500.
Glycine <=> L-Serine. 5,10-Methylenetetrahydrofolate + Glycine + H2O <=> Tetrahydrofolate + L-Serine (R00945, EC 2.1.2.1). Catalysed by glycine hydroxymethyltransferase: glyA (FrondiHNR_03665).
Prunasin => Mandelonitrile. Prunasin + H2O <=> Mandelonitrile + D-Glucose (R02558, EC 3.2.1.21). Catalysed by beta-glucosidase: FrondiHNR_06390, FrondiHNR_09925; beta-glucosidase: FrondiHNR_04500.
Amygdalin => Prunasin. Prunasin + D-Glucose <=> Amygdalin + H2O (R02985, EC 3.2.1.21). Catalysed by beta-glucosidase: FrondiHNR_06390, FrondiHNR_09925; beta-glucosidase: FrondiHNR_04500.
Lotaustralin => (2R)-2-Hydroxy-2-methylbutanenitrile. Lotaustralin + H2O <=> (2R)-2-Hydroxy-2-methylbutanenitrile + beta-D-Glucose (R10039, EC 3.2.1.21). Catalysed by beta-glucosidase: FrondiHNR_06390, FrondiHNR_09925; beta-glucosidase: FrondiHNR_04500.
Linamarin => Acetone cyanohydrin. Linamarin + H2O <=> Acetone cyanohydrin + beta-D-Glucose (R10040, EC 3.2.1.21). Catalysed by beta-glucosidase: FrondiHNR_06390, FrondiHNR_09925; beta-glucosidase: FrondiHNR_04500.
